Pathway: Amino sugar and nucleotide sugar metabolism - Streptomyces vinaceusdrappus
KEGG pathway svq00520
Organism: Streptomyces vinaceusdrappus (Prokaryotes > Bacteria > Actinomycetota > Streptomyces)
Genes are placed on KEGG's reference pathway by orthology. The organism may not use every step.
Only part of this genome's gene assignments is listed here.
Class: Metabolism > Glycan biosynthesis and metabolism

UDP-Glc biosynthesis, Glc => UDP-Glc (module M00549, complete in this genome):
Step 1: alpha-D-Glucose => alpha-D-Glucose 6-phosphate. Reaction R01786 or R02189.
Step 2: alpha-D-Glucose 6-phosphate <=> D-Glucose 1-phosphate. D-Glucose 1-phosphate <=> alpha-D-Glucose 6-phosphate (R00959, EC 5.4.2.2). Catalysed by phosphoglucomutase: pgm (N6Q81_02985).
Step 3: D-Glucose 1-phosphate <=> UDP-glucose. UTP + D-Glucose 1-phosphate <=> Diphosphate + UDP-glucose (R00289, EC 2.7.7.9). Catalysed by UTP--glucose-1-phosphate uridylyltransferase: galU (N6Q81_14885).

Further reactions:
- D-Fructose 6-phosphate => D-Glucosamine 6-phosphate. L-Glutamine + D-Fructose 6-phosphate <=> L-Glutamate + D-Glucosamine 6-phosphate (R00768, EC 2.6.1.16). Catalysed by glutamine---fructose-6-phosphate transaminase (isomerizing): glmS (N6Q81_13075), glmS (N6Q81_21195).
- D-Mannose 1-phosphate <=> GDP-mannose. GTP + D-Mannose 1-phosphate <=> Diphosphate + GDP-mannose (R00885, EC 2.7.7.13). Catalysed by mannose-1-phosphate guanylyltransferase: N6Q81_03430.
- alpha-D-Galactose => alpha-D-Galactose 1-phosphate. ATP + alpha-D-Galactose <=> ADP + alpha-D-Galactose 1-phosphate (R01092, EC 2.7.1.6). Catalysed by galactokinase: galK (N6Q81_14680).
- UDP-glucose <=> UDP-alpha-D-galactose (R00291, EC 5.1.3.2). Catalysed by UDP-glucose 4-epimerase: N6Q81_14020.
- N-Acetyl-D-glucosamine 6-phosphate => D-Glucosamine 6-phosphate. N-Acetyl-D-glucosamine 6-phosphate + H2O <=> D-Glucosamine 6-phosphate + Acetate (R02059, EC 3.5.1.25). Catalysed by N-acetylglucosamine-6-phosphate deacetylase: nagA (N6Q81_15780).
- Chitobiose => N-Acetyl-D-glucosamine. Chitobiose + H2O <=> 2 N-Acetyl-D-glucosamine (R00022, EC 3.2.1.52). Catalysed by beta-N-acetylhexosaminidase: N6Q81_26705.
- N-Acetylmuramic acid 6-phosphate <=> N-Acetyl-D-glucosamine 6-phosphate. (R)-Lactate + N-Acetyl-D-glucosamine 6-phosphate <=> N-Acetylmuramic acid 6-phosphate + H2O (R08555, EC 4.2.1.126). Catalysed by N-acetylmuramic acid 6-phosphate etherase: murQ (N6Q81_15690).
- alpha-D-Glucose 6-phosphate <=> beta-D-Fructose 6-phosphate (R02740, EC 5.3.1.9). Catalysed by glucose-6-phosphate isomerase: pgi (N6Q81_09245), pgi (N6Q81_29180).
- alpha-D-Glucose 6-phosphate <=> D-Fructose 6-phosphate (R13199, EC 5.3.1.9). Catalysed by glucose-6-phosphate isomerase: pgi.
- D-Glucose 1-phosphate <=> ADP-glucose. ATP + D-Glucose 1-phosphate <=> Diphosphate + ADP-glucose (R00948, EC 2.7.7.27). Catalysed by glucose-1-phosphate adenylyltransferase: glgC (N6Q81_30390).

Modules complete in this genome:
- UDP-Glc biosynthesis, Glc => UDP-Glc (M00549)
- UDP-Gal biosynthesis, Gal => UDP-Gal (M00554)
